Organism: Iodobacter ciconiae H11R3, genome GCF_003952345.1 (Betaproteobacteria); 8 of 24 orthologous groups of one pathway present.

- CysG, Uroporphyrinogen-III C-methyltransferase (COG0007; EC 2.1.1.107): EJO50_RS03220 (WP_125971547.1, 460 aa)
- CobB, Cobyrinic acid a,c-diamide synthase (COG1797; EC 6.3.5.9;EC6.3.5.11): EJO50_RS14135 (WP_125975215.1, 427 aa)
- BtuR, ATP:corrinoid adenosyltransferase (COG2109; EC 2.5.1.17): EJO50_RS14140 (WP_125975217.1, 200 aa)
- CobQ, Cobyric acid synthase (COG1492; EC 6.3.5.10): EJO50_RS14115 (WP_233702098.1, 480 aa)
- CbiB, Cobalamin biosynthesis protein CobD/CbiB (COG1270; EC 6.3.1.10): EJO50_RS14155 (WP_125975223.1, 346 aa), EJO50_RS16245 (WP_125975919.1, 308 aa)
- CobU, Adenosyl cobinamide kinase/adenosyl cobinamide phosphate guanylyltransferase (COG2087; EC 2.7.7.62;EC 2.7.1.156): EJO50_RS14160 (WP_125975225.1, 169 aa)
- CobS, Cobalamin synthase CobS (adenosylcobinamide-GDP ribazoletransferase) (COG0368; EC 2.7.8.26): EJO50_RS13160 (WP_125974872.1, 242 aa)
- CobT, NaMN:DMB phosphoribosyltransferase (COG2038; EC 2.4.2.21): EJO50_RS13150 (WP_125974868.1, 345 aa)
Not found in this genome: CobF (COG2243), CobJ (COG1010), CobM (COG2875), CobK (COG2099), CobL (COG2241), CobL (COG2242), CobH (COG2082), CobN (COG1429), CobT2 (COG4547), PduO (COG2096), CobY (COG2266), CbiK (COG4822), SirB (COG2138), CbiG (COG2073), CbiD (COG1903), CbiZ (COG1865)

Pathway or system: Cobalamine/B12 biosynthesis.
